Gut microbiome atlas model msp_1142: Lysine biosynthesis
Organism: unclassified Atopobiaceae (metagenomic species pangenome msp_1142)
11 reactions.
The model file names no subsystems; reactions are grouped by the subsystem or pathway that their identifiers have in BiGG, VMH, KEGG or MetaCyc, so a group may be only a fragment of its pathway.

reaction | equation | compartment | EC | gene rule | PMID
rxn01423: L-2-Aminoadipate:2-oxoglutarate aminotransferase | 2-Oxoglutarate + L-2-Aminoadipate ⇌ L-Glutamate + 2-Oxoadipate | cytosol | 2.6.1.39 | - | -
rxn03086: Acetyl-L,L-diaminopimelate aminotransferase | 2-Oxoglutarate + N-acetyl-LL-2,6-diaminopimelate ⇌ L-Glutamate + L-2-Acetamido-6-oxopimelate | cytosol | 2.6.1.- | - | -
rxn03030: Acetyl-CoA:L-2,3,4,5-tetrahydrodipicolinate N2-acetyltransferase | H2O + Acetyl-CoA + tetrahydrodipicolinate ⇌ CoA + L-2-Acetamido-6-oxopimelate | cytosol | 2.3.1.89 | - | -
rxn01972: N6-Acetyl-LL-2,6-diaminoheptanedioate amidohydrolase | H2O + N-acetyl-LL-2,6-diaminopimelate → Acetate + LL-2,6-Diaminopimelate | cytosol | 3.5.1.47 | - | -
rxn01973: N-Succinyl-LL-2,6-diaminoheptanedioate amidohydrolase | H2O + N-Succinyl-L-2,6-diaminopimelate ⇌ Succinate + LL-2,6-Diaminopimelate | cytosol | 3.5.1.18 | - | -
rxn01974: LL-2,6-Diaminoheptanedioate 2-epimerase | LL-2,6-Diaminopimelate ⇌ meso-2,6-Diaminopimelate | cytosol | 5.1.1.7 | - | -
rxn00313: meso-2,6-Diaminoheptanedioate carboxy-lyase | H+ + meso-2,6-Diaminopimelate → CO2 + L-Lysine | cytosol | 4.1.1.20 | - | -
rxn02011: UDP-N-acetylmuramoyl-L-alanyl-D-glutamate:meso-2,6- | ATP + meso-2,6-Diaminopimelate + UDP-N-acetylmuramoyl-L-alanyl-D-glutamate → ADP + Phosphate + H+ + UDP-N-acetylmuramoyl-L-alanyl-D-gamma-glutamyl-meso-2-6-diaminopimelate | cytosol | 6.3.2.13 | - | -
rxn03164: UDP-N-acetylmuramoyl-L-alanyl-D-glutamyl-meso-2,6- | ATP + Ala-Ala + UDP-N-acetylmuramoyl-L-alanyl-D-gamma-glutamyl-meso-2-6-diaminopimelate → ADP + Phosphate + H+ + UDP-N-acetylmuramoyl-L-alanyl-D-glutamyl-6-carboxy-L-lysyl-D-alanyl- D-alanine | cytosol | 6.3.2.10, 6.3.2.15 | - | -
rxn07441: LL-2,6-diaminoheptanedioate:2-oxoglutarate aminotransferase | 2-Oxoglutarate + LL-2,6-Diaminopimelate → H2O + L-Glutamate + H+ + tetrahydrodipicolinate | cytosol | 2.6.1.83 | - | -
rxn02929: 2,3,4,5-Tetrahydrodipicolinate:NADP+ oxidoreductase | NADP + tetrahydrodipicolinate ⇌ NADPH + H+ + Dihydrodipicolinate | cytosol | 1.3.1.26 | - | -